Pathway: Terpenoid backbone biosynthesis - Sodalis endosymbiont of Henestaris halophilus
KEGG pathway seny00900
Organism: Sodalis endosymbiont of Henestaris halophilus (Prokaryotes > Bacteria > Enterobacteria > Sodalis)
The steps and any description are KEGG's general ones. This genome's genes are matched to them by orthology.
Only part of this genome's gene assignments is listed here.
Class: Metabolism > Metabolism of terpenoids and polyketides

[C5 isoprenoid biosynthesis, non-mevalonate pathway (module M00096, partly present)]
1) D-Glyceraldehyde 3-phosphate + Pyruvate <=> 1-Deoxy-D-xylulose 5-phosphate. Pyruvate + D-Glyceraldehyde 3-phosphate <=> 1-Deoxy-D-xylulose 5-phosphate + CO2 (R05636, EC 2.2.1.7). Catalysed by 1-deoxy-D-xylulose-5-phosphate synthase: dxs (HBA_0239).
2) 1-Deoxy-D-xylulose 5-phosphate => 2-C-Methyl-D-erythritol 4-phosphate. 2-C-Methyl-D-erythritol 4-phosphate + NADP+ <=> 1-Deoxy-D-xylulose 5-phosphate + NADPH + H+ (R05688, EC 1.1.1.267). Catalysed by 1-deoxy-D-xylulose-5-phosphate reductoisomerase: dxr (HBA_0032).
3) 2-C-Methyl-D-erythritol 4-phosphate => 4-(Cytidine 5'-diphospho)-2-C-methyl-D-erythritol. 2-C-Methyl-D-erythritol 4-phosphate + CTP <=> 4-(Cytidine 5'-diphospho)-2-C-methyl-D-erythritol + Diphosphate (R05633, EC 2.7.7.60). Catalysed by 2-C-methyl-D-erythritol 4-phosphate cytidylyltransferase: ispD (HBA_0668).
4) 4-(Cytidine 5'-diphospho)-2-C-methyl-D-erythritol => 2-Phospho-4-(cytidine 5'-diphospho)-2-C-methyl-D-erythritol. 4-(Cytidine 5'-diphospho)-2-C-methyl-D-erythritol + ATP <=> 2-Phospho-4-(cytidine 5'-diphospho)-2-C-methyl-D-erythritol + ADP (R05634, EC 2.7.1.148). Catalysed by 4-diphosphocytidyl-2-C-methyl-D-erythritol kinase: ispE (HBA_0545).
5) 2-Phospho-4-(cytidine 5'-diphospho)-2-C-methyl-D-erythritol => 2-C-Methyl-D-erythritol 2,4-cyclodiphosphate. 2-Phospho-4-(cytidine 5'-diphospho)-2-C-methyl-D-erythritol <=> 2-C-Methyl-D-erythritol 2,4-cyclodiphosphate + CMP (R05637, EC 4.6.1.12). Catalysed by 2-C-methyl-D-erythritol 2,4-cyclodiphosphate synthase: ispF (HBA_0667).
6) 2-C-Methyl-D-erythritol 2,4-cyclodiphosphate => 1-Hydroxy-2-methyl-2-butenyl 4-diphosphate. 2-C-Methyl-D-erythritol 2,4-cyclodiphosphate + 2 Reduced ferredoxin <=> 1-Hydroxy-2-methyl-2-butenyl 4-diphosphate + H2O + 2 Oxidized ferredoxin (R08689, EC 1.17.7.1). Catalysed by (E)-4-hydroxy-3-methylbut-2-enyl-diphosphate synthase: ispG (HBA_0698). Alternatively: 1-Hydroxy-2-methyl-2-butenyl 4-diphosphate + H2O + Oxidized flavodoxin <=> 2-C-Methyl-D-erythritol 2,4-cyclodiphosphate + Reduced flavodoxin (R10859, EC 1.17.7.3). Catalysed by (E)-4-hydroxy-3-methylbut-2-enyl-diphosphate synthase: ispG.
7) 1-Hydroxy-2-methyl-2-butenyl 4-diphosphate => Isopentenyl diphosphate. 1-Hydroxy-2-methyl-2-butenyl 4-diphosphate + 2 Reduced ferredoxin + 2 H+ <=> Isopentenyl diphosphate + 2 Oxidized ferredoxin + H2O (R05884, EC 1.17.7.4). Catalysed by 4-hydroxy-3-methylbut-2-en-1-yl diphosphate reductase: ispH (HBA_0297).
8) Isopentenyl diphosphate <=> Dimethylallyl diphosphate. Reaction R01123.

[C10-C20 isoprenoid biosynthesis, bacteria (module M00364, partly present)]
1) Dimethylallyl diphosphate + Isopentenyl diphosphate => Geranyl diphosphate. Dimethylallyl diphosphate + Isopentenyl diphosphate <=> Diphosphate + Geranyl diphosphate (R01658, EC 2.5.1.1). Catalysed by farnesyl diphosphate synthase: ispA (HBA_0238).
2) Geranyl diphosphate + Isopentenyl diphosphate => trans,trans-Farnesyl diphosphate. Geranyl diphosphate + Isopentenyl diphosphate <=> Diphosphate + trans,trans-Farnesyl diphosphate (R02003, EC 2.5.1.10). Catalysed by farnesyl diphosphate synthase: ispA.
3) trans,trans-Farnesyl diphosphate + Isopentenyl diphosphate => Geranylgeranyl diphosphate. Reaction R02061.

[Further reactions]
  trans-Anhydromevalonate 5-phosphate => Isopentenyl phosphate. trans-Anhydromevalonate 5-phosphate <=> Isopentenyl phosphate + CO2 (R12895, EC 4.1.1.126). Catalysed by flavin prenyltransferase: ubiX (HBA_0607).
  1-Hydroxy-2-methyl-2-butenyl 4-diphosphate => Dimethylallyl diphosphate. Dimethylallyl diphosphate + 2 Oxidized ferredoxin + H2O <=> 1-Hydroxy-2-methyl-2-butenyl 4-diphosphate + 2 Reduced ferredoxin + 2 H+ (R08210, EC 1.17.7.4). Catalysed by 4-hydroxy-3-methylbut-2-en-1-yl diphosphate reductase: ispH.
  trans,trans-Farnesyl diphosphate => di-trans,poly-cis-Undecaprenyl diphosphate. trans,trans-Farnesyl diphosphate + 8 Isopentenyl diphosphate <=> di-trans,poly-cis-Undecaprenyl diphosphate + 8 Diphosphate (R06447, EC 2.5.1.31). Catalysed by undecaprenyl diphosphate synthase: ispU (HBA_0033).
  trans,trans-Farnesyl diphosphate => all-trans-Octaprenyl diphosphate. trans,trans-Farnesyl diphosphate + 5 Isopentenyl diphosphate <=> all-trans-Octaprenyl diphosphate + 5 Diphosphate (R09248, EC 2.5.1.90). Catalysed by octaprenyl-diphosphate synthase: ispB (HBA_0444).
